Organism: Lupinus albus
Source: MapMan bin assignment (PLAZA 5.0)

Genes assigned to this bin (3):
- Lalb_Chr10g0099841
- Lalb_Chr14g0371321
- Lalb_Chr17g0341951

MapMan bin: RNA biosynthesis > RNA polymerase II-dependent transcription > transcription co-activation > MEDIATOR complex > other components > component MED25
Identifier: 15.3.4.4.5.1
Parent bin: RNA biosynthesis > RNA polymerase II-dependent transcription > transcription co-activation > MEDIATOR complex > other components
